Regulon: BnaA10g00610D targets
Species: Brassica napus
Database: PlantRegMap
Method: promoter motif matches that lie in conserved elements or pass the FunTFBS conservation filter

Targets with a functional binding site (FunTFBS) (134):
BnaA01g01880D, BnaA01g18140D, BnaA01g23090D, BnaA01g23970D, BnaA01g37190D, BnaA02g05010D, BnaA02g25110D, BnaA03g06200D, BnaA03g07480D, BnaA03g10770D, BnaA03g10780D, BnaA03g16200D, BnaA03g17270D, BnaA03g17980D, BnaA03g24730D, BnaA03g27020D, BnaA03g31680D, BnaA03g31980D, BnaA03g42630D, BnaA03g43160D, BnaA03g52550D, BnaA03g52830D, BnaA04g04420D, BnaA04g20270D, BnaA04g20290D,
BnaA04g20610D, BnaA04g22110D, BnaA04g22120D, BnaA05g06620D, BnaA05g06990D, BnaA05g09200D, BnaA05g22360D, BnaA05g23520D, BnaA06g01540D, BnaA06g04150D, BNAA06G08900D, BnaA06g09970D, BnaA06g18990D, BnaA06g20070D, BnaA06g22360D, BnaA06g30530D, BnaA06g31330D, BnaA06g35500D, BnaA07g04640D, BnaA07g15390D, BnaA07g16170D, BnaA07g22860D, BnaA07g26840D, BNAA07G36570D, BnaA08g11220D,
BnaA08g18800D, BnaA08g23540D, BnaA08g24210D, BnaA08g24220D, BnaA08g28950D, BnaA09g01380D, BnaA09g10750D, BnaA09g21890D, BnaA09g38700D, BnaA09g38900D, BnaA09g49410D, BnaA10g00450D, BnaA10g20050D, BnaA10g22680D, BnaAnng16270D, BnaAnng18240D, BnaAnng21280D, BnaAnng26730D, BnaC01g00890D, BnaC01g03010D, BnaC01g03990D, BnaC01g08450D, BnaC01g10100D, BnaC01g21560D, BnaC01g37480D,
BnaC03g03250D, BnaC03g07970D, BnaC03g19040D, BnaC03g19460D, BnaC03g20750D, BnaC03g21000D, BnaC03g21010D, BnaC03g29340D, BnaC03g32000D, BnaC03g36650D, BnaC03g51350D, BnaC03g53020D, BnaC04g07230D, BnaC04g07240D, BnaC04g10630D, BnaC04g25130D, BnaC04g26710D, BnaC04g41290D, BnaC04g44530D, BnaC04g44540D, BnaC04g49810D, BnaC04g51810D, BnaC05g00510D, BnaC05g09380D, BnaC05g11590D,
BnaC05g25340D, BnaC05g37220D, BnaC05g45800D, BnaC06g01480D, BnaC06g05340D, BnaC06g17250D, BnaC06g23820D, BnaC06g29910D, BnaC07g26260D, BnaC07g33730D, BnaC07g38790D, BnaC07g44290D, BnaC07g45030D, BnaC07g46250D, BnaC08g02230D, BnaC08g17020D, BnaC08g17030D, BnaC08g30880D, BnaC08g31030D, BnaC08g36960D, BnaC08g44180D, BnaC08g44990D, BnaC09g00540D, BnaC09g43840D, BnaC09g47240D,
BnaC09g47250D, BnaC09g52550D, BnaCnng17720D, BnaCnng30020D, BnaCnng34100D, BnaCnng57150D, BnaCnng60520D, BnaCnng63080D, BnaUnng02290D
